A KEGG organism pathway
Organism: Naegleria gruberi (Eukaryotes > Protists > Heterolobosea > Tetramitia)
The steps and any description are KEGG's general ones. This genome's genes are matched to them by orthology.

[Genes]
* NAEGRDRAFT_81389: hypothetical protein [K08734]
* NAEGRDRAFT_78068: DNA mismatch repair protein msh6 [K08737]
* NAEGRDRAFT_34984: DNA mismatch repair protein muts [K08735]
* NAEGRDRAFT_66154: replication factor C large subunit [K10754]
* NAEGRDRAFT_44707: hypothetical protein [K10755]
* NAEGRDRAFT_68675: hypothetical protein [K10755]
* NAEGRDRAFT_29162: hypothetical protein [K10756]
* NAEGRDRAFT_29498: hypothetical protein [K10756]
* NAEGRDRAFT_35238: PCNA proliferating cell nuclear antigen [K04802]
* NAEGRDRAFT_66232: hypothetical protein [K04802]
* NAEGRDRAFT_30993: hypothetical protein [K10746; EC 3.1.-.-]
* NAEGRDRAFT_78091: single-stranded DNA-binding replication protein A large subunit [K07466]
* NAEGRDRAFT_81289: hypothetical protein [K10739]
* NAEGRDRAFT_44642: hypothetical protein [K02327; EC 2.7.7.7]
* NAEGRDRAFT_71662: hypothetical protein [K02328]

Name of this pathway: Mismatch repair - Naegleria gruberi
KEGG pathway ngr03430
Class: Genetic Information Processing > Replication and repair

DNA mismatch repair (MMR) is a highly conserved biological pathway that plays a key role in maintaining genomic stability. MMR corrects DNA mismatches generated during DNA replication, thereby preventing mutations from becoming permanent in dividing cells. MMR also suppresses homologous recombination and was recently shown to play a role in DNA damage signaling. Defects in MMR are associated with genome-wide instability, predisposition to certain types of cancer including HNPCC, resistance to certain chemotherapeutic agents, and abnormalities in meiosis and sterility in mammalian systems. The Escherichia coli MMR pathway has been extensively studied and is well characterized. In E. coli, the mismatch-activated MutS-MutL-ATP complex licenses MutH to incise the nearest unmethylated GATC sequence. UvrD and an exonuclease generate a gap. This gap is filled by pol III and DNA ligase. The GATC sites are then methylated by Dam. Several human MMR proteins have been identified based on their homology to E. coli MMR proteins. These include human homologs of MutS and MutL. Although E. coli MutS and MutL proteins are homodimers, human MutS and MutL homologs are heterodimers. The role of hemimethylated dGATC sites as a signal for strand discrimination is not conserved from E. coli to human. Human MMR is presumed to be nick-directed in vivo, and is thought to discriminate daughter and template strands using a strand-specific nick.
